(R)-mevalonate biosynthesis in Pyrobaculum oguniense TE7

Class: Metabolic intermediate biosynthesis. Proteins placed by automatic annotation (unreviewed entries).

Sub-pathway: (R)-mevalonate from acetyl-CoA
Step 3 of 3: hydroxymethylglutaryl-CoA reductase (NADPH) (EC 1.1.1.34). Genes: Pogu_1536 (H6QC91)
  (R)-mevalonate + 2 NADP(+) + CoA = (3S)-3-hydroxy-3-methylglutaryl-CoA + 2 NADPH + 2 H(+) [RHEA:15989]
